# D-Amino acid metabolism - Paenibacillus peoriae
KEGG pathway ppeo00470
Organism: Paenibacillus peoriae (Prokaryotes > Bacteria > Bacilli > Paenibacillus)
Genes are placed on KEGG's reference pathway by orthology. The organism may not use every step.
Class: Metabolism > Metabolism of other amino acids

[Reactions]
* 1-Pyrroline-4-hydroxy-2-carboxylate => 2,5-Dioxopentanoate. 1-Pyrroline-4-hydroxy-2-carboxylate + H2O <=> 2,5-Dioxopentanoate + Ammonia (R02280, EC 3.5.4.22). Catalysed by 1-pyrroline-4-hydroxy-2-carboxylate deaminase: ABE82_05050.
* L-Alanine <=> D-Alanine (R00401, EC 5.1.1.1). Catalysed by alanine racemase: ABE82_06435.
* D-Alanine => D-Alanyl-D-alanine. ATP + 2 D-Alanine <=> ADP + Orthophosphate + D-Alanyl-D-alanine (R01150, EC 6.3.2.4). Catalysed by D-alanine-D-alanine ligase: ddl (ABE82_03730), ABE82_10705.
* D-Glutamine => D-Glutamate. D-Glutamine + H2O <=> D-Glutamate + Ammonia (R01579, EC 3.5.1.2). Catalysed by glutaminase: ABE82_13450; phosphoribosylformylglycinamidine synthase subunit PurQ / glutaminase: ABE82_03960.
* D-Glutamate => UDP-N-acetylmuramoyl-L-alanyl-D-glutamate. ATP + UDP-N-acetylmuramoyl-L-alanine + D-Glutamate <=> ADP + Orthophosphate + UDP-N-acetylmuramoyl-L-alanyl-D-glutamate (R02783, EC 6.3.2.9). Catalysed by UDP-N-acetylmuramoylalanine--D-glutamate ligase: murD (ABE82_16720).
* L-Glutamate <=> D-Glutamate (R00260, EC 5.1.1.3). Catalysed by glutamate racemase: ABE82_10870, ABE82_08905.
* L-Proline <=> D-Proline (R01255, EC 5.1.1.4). Catalysed by proline racemase: ABE82_05045.
* LL-2,6-Diaminoheptanedioate <=> meso-2,6-Diaminoheptanedioate (R02735, EC 5.1.1.7). Catalysed by diaminopimelate epimerase: ABE82_15900.
* meso-2,6-Diaminoheptanedioate => L-Lysine. meso-2,6-Diaminoheptanedioate <=> L-Lysine + CO2 (R00451, EC 4.1.1.20). Catalysed by diaminopimelate decarboxylase: ABE82_19915, ABE82_15290.
